# Protein modification > cysteine disulfide formation > endoplasmic reticulum

Organism: Lonicera japonica
Source: MapMan bin assignment (PLAZA 5.0)

Protein modification > cysteine disulfide formation > endoplasmic reticulum > thiol-disulfide oxidoreductase (ERO) (2):
Lj1A1170T29 Lj1C805G10

Protein modification > cysteine disulfide formation > endoplasmic reticulum > protein disulfide isomerase (PDI-M) (2):
Lj1A784T46, Lj8A130T58

Protein modification > cysteine disulfide formation > endoplasmic reticulum > protein disulfide isomerase (PDI-B) (1):
- Lj7C291G3

Protein modification > cysteine disulfide formation > endoplasmic reticulum > protein disulfide isomerase (PDI-L) (5):
- Lj1C914T5
- Lj5C58T13
- Lj4A631T32
- Lj1A192G36
- Lj7C343G9

Protein modification > cysteine disulfide formation > endoplasmic reticulum > protein disulfide isomerase (PDI-A) (2):
- Lj1A784T46
- Lj9C217G8

Protein modification > cysteine disulfide formation > endoplasmic reticulum > protein disulfide isomerase (PDI-S) (2):
- Lj5A337G17
- Lj9C217G8

Identifier: 18.12.1
Parent bin: Protein modification > cysteine disulfide formation
Child terms with annotated genes: Protein modification > cysteine disulfide formation > endoplasmic reticulum > thiol-disulfide oxidoreductase (ERO) (2); Protein modification > cysteine disulfide formation > endoplasmic reticulum > protein disulfide isomerase (PDI-M) (2); Protein modification > cysteine disulfide formation > endoplasmic reticulum > protein disulfide isomerase (PDI-B) (1); Protein modification > cysteine disulfide formation > endoplasmic reticulum > protein disulfide isomerase (PDI-L) (5); Protein modification > cysteine disulfide formation > endoplasmic reticulum > protein disulfide isomerase (PDI-A) (2); Protein modification > cysteine disulfide formation > endoplasmic reticulum > protein disulfide isomerase (PDI-S) (2)
